Organism: Natronorubrum texcoconense. Proteins placed by automatic annotation (unreviewed entries).

Member: pyruvate, water dikinase (EC 2.7.9.2). Genes: SAMN04515672_2021 (A0A1G8Y4J7)
  pyruvate + ATP + H2O = phosphoenolpyruvate + AMP + phosphate + 2 H(+) [RHEA:11364]
Member: glucose-6-phosphate isomerase (EC 5.3.1.9). Genes: pgi (SAMN04515672_2070, A0A1G8Y8L1)
  alpha-D-glucose 6-phosphate = beta-D-fructose 6-phosphate [RHEA:11816]
Member: triose-phosphate isomerase (EC 5.3.1.1). Genes: tpiA (SAMN04515672_3699, A0A1G9DZZ1)
  D-glyceraldehyde 3-phosphate = dihydroxyacetone phosphate [RHEA:18585]
Member: phosphoenolpyruvate carboxykinase (ATP) (EC 4.1.1.49). Genes: SAMN04515672_2718 (A0A1G9AGY6)
  oxaloacetate + ATP = phosphoenolpyruvate + ADP + CO2 [RHEA:18617]

Pathway: gluconeogenesis (carbohydrate biosynthesis) in Natronorubrum texcoconense.
